Serotonergic synapse - Bos mutus (wild yak)
KEGG pathway bom04726
Organism: Bos mutus (wild yak) (Eukaryotes > Animals > Mammals > Artiodactyla)
Genes are placed on KEGG's reference pathway by orthology. The organism may not use every step.
Class: Organismal Systems > Nervous system

[Interactions and regulation (reference wiring, genes placed by orthology)]
* Calcium cation activates TRPC1.
* Serotonin activates HTR2B/HTR2C/HTR2A.
* HTR2B/HTR2C/HTR2A activates GNAQ.
* GNAQ activates PLCB4 group (PLCB4, PLCB1, PLCB3, PLCB2).
* PLCB4 group activates D-myo-Inositol 1,4,5-trisphosphate.
* D-myo-Inositol 1,4,5-trisphosphate activates ITPR1/ITPR2/ITPR3.
* Serotonin activates HTR3A/102280748 [HTR3]/102281219 [HTR3], HTR4/HTR6/HTR7, HTR1A group (HTR1A, HTR1E, HTR1B, HTR1F, HTR1D) and HTR5A/102287774 [HTR5].
* HTR2B/HTR2C/HTR2A activates CACNA1C group (CACNA1C, CACNA1D, CACNA1F, CACNA1S).
* GNAQ activates PLA2G4A group (PLA2G4A, PLA2G4B, PLA2G4E, PLA2G4D, PLA2G4F).
* HTR5A/102287774 [HTR5] activates GNAI1 group (GNAI1, GNAI2, GNAI3, GNAO1, GNB1, GNB2, GNB3, GNB4, GNB5, GNG2, GNG3, GNG4, GNG5, GNG7, GNG8, GNG10, GNG11, GNG14, GNG12, GNG13, GNGT1, GNGT2, 102269855 [GNG5]).
* GNAI1 group activates PLCB4 group and KCNJ3 group (KCNJ3, KCNJ6, KCNJ9, KCNJ5).
* GNAI1 group inhibits CACNA1A/CACNA1B and ADCY5.
* HTR1A group activates GNAI1 group.
* HTR4/HTR6/HTR7 activates 102266153 [GNAS]/102286123 [GNAS].
* 102266153 [GNAS]/102286123 [GNAS] activates ADCY5.
* Diacylglycerol activates PRKCA/PRKCB/PRKCG.
* Calcium cation activates PRKCA/PRKCB/PRKCG.
* PTGS1/PTGS2 indirectly inhibits ADCY5.
* PRKCA/PRKCB/PRKCG inhibits CASP3.
* Calcium cation indirectly activates HRAS group (HRAS, KRAS, NRAS, 102278591 [HRAS]) and DUSP1.
* DUSP1 inhibits MAPK3/MAPK1 by dephosphorylation.
* MAPK3/MAPK1 activates PRKCA/PRKCB/PRKCG.
* HRAS group activates ARAF/BRAF/RAF1.
* ARAF/BRAF/RAF1 activates MAP2K1.
* MAP2K1 activates MAPK3/MAPK1 by phosphorylation.
* RAPGEF3 activates 3',5'-Cyclic AMP.
* 3',5'-Cyclic AMP activates PRKACB/PRKACA.

[Genes]
* MAOA (102278212): monoamine oxidase A [K00274; EC 1.4.3.4]
* MAOB (102278499): monoamine oxidase B [K00274; EC 1.4.3.4]
* ALOX12 (102284543): polyunsaturated fatty acid lipoxygenase ALOX12 [K00458; EC 1.13.11.31]
* 102285373: arachidonate 12-lipoxygenase, epidermal-type-like [K00458, K00460; EC 1.13.11.31, 1.13.11.33]
* ALOX15 (102285661): polyunsaturated fatty acid lipoxygenase ALOX15 [K00460; EC 1.13.11.33]
* ALOX5 (102270550): polyunsaturated fatty acid 5-lipoxygenase isoform X1 [K00461; EC 1.13.11.34]
* TPH1 (102269915): tryptophan hydroxylase 1 [K00502; EC 1.14.16.4]
* TPH2 (102275621): tryptophan hydroxylase 2 [K00502; EC 1.14.16.4]
* PTGS1 (102287995): prostaglandin G/H synthase 1 [K00509; EC 1.14.99.1]
* DDC (102287020): dopa decarboxylase [K01593; EC 4.1.1.28, 4.1.1.105]
* CASP3 (102287348): caspase-3 [K02187; EC 3.4.22.56]
* PRKCA (102278724): protein kinase C alpha type isoform X1 [K02677; EC 2.7.11.13]
* HRAS (102277011): GTPase HRas isoform X1 [K02833]
* 102278591: GTPase HRas [K02833]
* HTR1A (102264766): 5-hydroxytryptamine receptor 1A [K04153]
* HTR1E (102279103): 5-hydroxytryptamine receptor 1E [K04153]
* HTR1B (102279745): 5-hydroxytryptamine receptor 1B [K04153]
* HTR1F (102285685): 5-hydroxytryptamine receptor 1F [K04153]
* HTR1D (102286796): 5-hydroxytryptamine receptor 1D [K04153]
* HTR2B (102268648): 5-hydroxytryptamine receptor 2B [K04157]
* HTR2C (102277836): 5-hydroxytryptamine receptor 2C [K04157]
* HTR2A (102284420): 5-hydroxytryptamine receptor 2A [K04157]
* HTR4 (102271178): 5-hydroxytryptamine receptor 4 isoform X1 [K04160]
* HTR5A (102276054): LOW QUALITY PROTEIN: 5-hydroxytryptamine receptor 5A [K04161]
* 102287774: 5-hydroxytryptamine receptor 5B [K04161]
* HTR6 (102265770): 5-hydroxytryptamine receptor 6 [K04162]
* HTR7 (102269828): 5-hydroxytryptamine receptor 7 [K04163]
* CACNA1A (102266763): LOW QUALITY PROTEIN: voltage-dependent P/Q-type calcium channel subunit alpha-1A [K04344]
* PRKACB (102269124): cAMP-dependent protein kinase catalytic subunit beta isoform X1 [K04345; EC 2.7.11.11]
* PRKACA (102281757): LOW QUALITY PROTEIN: cAMP-dependent protein kinase catalytic subunit alpha [K04345; EC 2.7.11.11]
* GNG14 (102271265): guanine nucleotide-binding protein G(I)/G(S)/G(O) subunit gamma-7 [K04347]
* GNG12 (102287427): guanine nucleotide-binding protein G(I)/G(S)/G(O) subunit gamma-12 [K04347]
* BRAF (102278631): serine/threonine-protein kinase B-raf isoform X1 [K04365; EC 2.7.11.1]
* RAF1 (102288216): RAF proto-oncogene serine/threonine-protein kinase isoform X1 [K04366; EC 2.7.11.1]
* MAP2K1 (102280670): dual specificity mitogen-activated protein kinase kinase 1 isoform X1 [K04368; EC 2.7.12.2]
* MAPK3 (102272368): mitogen-activated protein kinase 3 [K04371; EC 2.7.11.24]
* MAPK1 (102284931): mitogen-activated protein kinase 1 [K04371; EC 2.7.11.24]
* APP (102267321): amyloid beta precursor protein [K04520]
* GNAO1 (102280695): G protein subunit alpha o1 [K04534]
* GNB1 (102270539): guanine nucleotide-binding protein G(I)/G(S)/G(T) subunit beta-1 [K04536]
* GNB2 (102272842): guanine nucleotide-binding protein G(I)/G(S)/G(T) subunit beta-2 [K04537]
* GNB4 (102275603): guanine nucleotide-binding protein subunit beta-4 [K04538]
* GNB5 (102273730): guanine nucleotide-binding protein subunit beta-5 [K04539]
* GNG3 (102271562): guanine nucleotide-binding protein G(I)/G(S)/G(O) subunit gamma-3 [K04540]
* GNG4 (102279686): guanine nucleotide-binding protein G(I)/G(S)/G(O) subunit gamma-4 [K04541]
* GNG5 (102266890): guanine nucleotide-binding protein G(I)/G(S)/G(O) subunit gamma-5 [K04542]
* 102269855: guanine nucleotide-binding protein G(I)/G(S)/G(O) subunit gamma-5 [K04542]
* GNG7 (102266700): guanine nucleotide-binding protein G(I)/G(S)/G(O) subunit gamma-7 [K04543]
* GNG8 (106701100): guanine nucleotide-binding protein G(I)/G(S)/G(O) subunit gamma-8 [K04544]
* GNG10 (106701364): guanine nucleotide-binding protein G(I)/G(S)/G(O) subunit gamma-10 [K04545]
* GNG11 (102266636): guanine nucleotide-binding protein G(I)/G(S)/G(O) subunit gamma-11 [K04546]
* GNG13 (102287565): guanine nucleotide-binding protein G(I)/G(S)/G(O) subunit gamma-13 [K04547]
* GNGT1 (102266141): guanine nucleotide-binding protein G(T) subunit gamma-T1 isoform X1 [K04548]
* GNGT2 (102270926): guanine nucleotide-binding protein G(I)/G(S)/G(O) subunit gamma-T2 [K04549]
* GNAI1 (102273920): G protein subunit alpha i1 [K04630]
* GNAI2 (102274651): G protein subunit alpha i2 [K04630]
* GNAI3 (102285228): G protein subunit alpha i3 [K04630]
* 102266153: guanine nucleotide-binding protein G(s) subunit alpha isoforms XLas [K04632]
* 102286123: neuroendocrine secretory protein 55 [K04632]
* GNAQ (102287414): G protein subunit alpha q [K04634]
* HTR3A (102277467): 5-hydroxytryptamine receptor 3A [K04819]
* 102280748: 5-hydroxytryptamine receptor 3E isoform X1 [K04819]
* 102281219: 5-hydroxytryptamine receptor 3C [K04819]
* CACNA1B (102266839): voltage-dependent N-type calcium channel subunit alpha-1B isoform X1 [K04849]
* CACNA1C (102277590): voltage-dependent L-type calcium channel subunit alpha-1C isoform X1 [K04850]
* CACNA1D (102271623): voltage-dependent L-type calcium channel subunit alpha-1D isoform X5 [K04851]
* CACNA1F (102286805): voltage-dependent L-type calcium channel subunit alpha-1F isoform X1 [K04853]
* CACNA1S (102272241): voltage-dependent L-type calcium channel subunit alpha-1S [K04857]
* KCND2 (102273999): potassium voltage-gated channel Shal-related subfamily D member 2 [K04892]
* KCNN2 (102270681): potassium calcium-activated channel subfamily N member 2 [K04943]
* ITPR1 (102269088): inositol 1,4,5-trisphosphate-gated calcium channel ITPR1 isoform X1 [K04958]
* ITPR2 (102269013): inositol 1,4,5-trisphosphate-gated calcium channel ITPR2 isoform X1 [K04959]
* ITPR3 (102271039): inositol 1,4,5-trisphosphate-gated calcium channel ITPR3 [K04960]
* TRPC1 (102267739): transient receptor potential cation channel subfamily C member 1 [K04964]
* KCNJ3 (102269266): potassium voltage-gated channel subfamily J member 3 [K04997]
* KCNJ5 (102266376): potassium voltage-gated channel subfamily J member 5 [K04999]
* KCNJ6 (102274100): potassium voltage-gated channel subfamily J member 6 [K05000]
* KCNJ9 (102271283): potassium voltage-gated channel subfamily J member 9 [K05002]
* SLC6A4 (102273369): solute carrier family 6 member 4 [K05037]
* GABRB1 (102264377): gamma-aminobutyric acid receptor subunit beta [K05181]
* GABRB3 (102283649): gamma-aminobutyric acid receptor subunit beta [K05181]
* GABRB2 (102287648): gamma-aminobutyric acid receptor subunit beta [K05181]
* PLCB4 (102264989): 1-phosphatidylinositol 4,5-bisphosphate phosphodiesterase beta-4 isoform X1 [K05858; EC 3.1.4.11]
* PLCB1 (102273347): 1-phosphatidylinositol 4,5-bisphosphate phosphodiesterase beta-1 isoform X1 [K05858; EC 3.1.4.11]
* PLCB3 (102276260): 1-phosphatidylinositol 4,5-bisphosphate phosphodiesterase beta-3 isoform X1 [K05858; EC 3.1.4.11]
* PLCB2 (102278948): LOW QUALITY PROTEIN: 1-phosphatidylinositol 4,5-bisphosphate phosphodiesterase beta-2 [K05858; EC 3.1.4.11]
* 102266046: cytochrome P450 2C31 [K07413; EC 1.14.14.1]
* 102266325: cytochrome P450 family 2 subfamily C [K07413; EC 1.14.14.1]
* 102268262: cytochrome P450 2C31-like [K07413; EC 1.14.14.1]
* 102279786: cytochrome P450 2C19 [K07413; EC 1.14.14.1]
* 102280731: cytochrome P450 2C42 [K07413; EC 1.14.14.1]
* 102282716: cytochrome P450 2C23-like [K07413; EC 1.14.14.1]
* 102285833: cytochrome P450 2C9 [K07413; EC 1.14.14.1]
* 102287765: cytochrome P450 2D14-like [K07414; EC 1.14.14.1]
* 102267400: cytochrome P450 family 2 subfamily J [K07418; EC 1.14.14.1, 1.14.14.73, 1.14.14.74, 1.14.14.75]
* 102279546: cytochrome P450 family 2 subfamily J [K07418; EC 1.14.14.1, 1.14.14.73, 1.14.14.74, 1.14.14.75]
* 102283844: cytochrome P450 2J2 [K07418; EC 1.14.14.1, 1.14.14.73, 1.14.14.74, 1.14.14.75]
* 102284389: cytochrome P450 2J2 [K07418; EC 1.14.14.1, 1.14.14.73, 1.14.14.74, 1.14.14.75]
* CYP4X1 (102270361): cytochrome P450 4X1-like [K07428; EC 1.14.14.1]
* 102274990: cytochrome P450 4X1 [K07428; EC 1.14.14.1]
* GNB3 (102281665): guanine nucleotide-binding protein G(I)/G(S)/G(T) subunit beta-3 isoform X3 [K07825]
* GNG2 (102266170): guanine nucleotide-binding protein G(I)/G(S)/G(O) subunit gamma-2 [K07826]
* KRAS (102286500): GTPase KRas isoform X1 [K07827]
* NRAS (102269203): GTPase NRas [K07828]
* RAPGEF3 (102282215): Rap guanine nucleotide exchange factor 3 [K08014]
* ALOX12B (102276175): arachidonate 12-lipoxygenase, 12R-type [K08021; EC 1.13.11.-]
* ALOX15B (102275513): arachidonate 15-lipoxygenase B [K08022; EC 1.13.11.33, 1.13.11.-]
* 102281419: arachidonate 15-lipoxygenase B-like [K08022; EC 1.13.11.33, 1.13.11.-]
* ADCY5 (102276460): adenylate cyclase type 5 [K08045; EC 4.6.1.1]
* SLC18A2 (102271632): solute carrier family 18 member A2 [K08155]
* SLC18A1 (102274678): chromaffin granule amine transporter [K08155]
* ARAF (102285079): serine/threonine-protein kinase A-Raf isoform X2 [K08845; EC 2.7.11.1]
* PTGS2 (102271174): prostaglandin G/H synthase 2 [K11987; EC 1.14.99.1]
* PLA2G4A (102271639): cytosolic phospholipase A2 [K16342; EC 3.1.1.4]
* PLA2G4B (102282019): cytosolic phospholipase A2 beta isoform X1 [K16342; EC 3.1.1.4]
* PLA2G4E (102282579): cytosolic phospholipase A2 epsilon [K16342; EC 3.1.1.4]
* PLA2G4D (102282862): cytosolic phospholipase A2 delta [K16342; EC 3.1.1.4]
* PLA2G4F (102283142): cytosolic phospholipase A2 zeta [K16342; EC 3.1.1.4]
* PRKCB (102274116): protein kinase C beta type isoform X1 [K19662; EC 2.7.11.13]
* PRKCG (102265831): protein kinase C gamma type [K19663; EC 2.7.11.13]
* DUSP1 (102266766): dual specificity protein phosphatase 1 [K21278; EC 3.1.3.16, 3.1.3.48]
